7,8-dihydroneopterin triphosphate biosynthesis in Luteipulveratus halotolerans

Class: Cofactor biosynthesis. Proteins placed by automatic annotation (unreviewed entries).

Sub-pathway: 7,8-dihydroneopterin triphosphate from GTP
Step 1 of 1: GTP cyclohydrolase I (EC 3.5.4.16). Genes: folE (VV01_01715, A0A0L6CE56)
  GTP + H2O = 7,8-dihydroneopterin 3'-triphosphate + formate + H(+) [RHEA:17473]
